Ectoine biosynthesis in Candidatus Manganitrophus noduliformans

Class: Amine and polyamine biosynthesis. Proteins placed by automatic annotation (unreviewed entries).

Sub-pathway: L-ectoine from L-aspartate 4-semialdehyde
Step 1 of 3: diaminobutyrate--2-oxoglutarate transaminase (EC 2.6.1.76). Genes: ectB (MNODULE_00640, A0A7X6DL80)
  L-2,4-diaminobutanoate + 2-oxoglutarate = L-aspartate 4-semialdehyde + L-glutamate [RHEA:11160]
Step 2 of 3: diaminobutyrate acetyltransferase (EC 2.3.1.178). Genes: ectA (MNODULE_00645, A0A7X6I9C6)
  L-2,4-diaminobutanoate + acetyl-CoA = (2S)-4-acetamido-2-aminobutanoate + CoA + H(+) [RHEA:16901]
Step 3 of 3: ectoine synthase (EC 4.2.1.108). Genes: ectC (MNODULE_00635, A0A7X6DLH6)
  (2S)-4-acetamido-2-aminobutanoate = L-ectoine + H2O [RHEA:17281]
